LPS core biosynthesis in Synergistes jonesii

Class: Bacterial outer membrane biogenesis. Proteins placed by automatic annotation (unreviewed entries).

Member: lipid IVA 3-deoxy-D-manno-octulosonic acid transferase (EC 2.4.99.12). Genes: EH55_04405 (A0A073IR47)
  lipid IVA (E. coli) + CMP-3-deoxy-beta-D-manno-octulosonate = alpha-Kdo-(2->6)-lipid IVA (E. coli) + CMP + H(+) [RHEA:28066]
